Protein biosynthesis > ribosome biogenesis > rRNA biosynthesis > rRNA processing factor (RRP1)
Marchantia polymorpha, MapMan bin assignment (PLAZA 5.0)

Identifier: 17.1.1.5
Parent bin: Protein biosynthesis > ribosome biogenesis > rRNA biosynthesis

Genes assigned to this bin (1):
- Mapoly0006s0254
